Organism: Magnolia biondii
Source: MapMan bin assignment (PLAZA 5.0)

Genes assigned to this bin (4):
MBI06_g08463_MAGBIO, MBI19_g03277_MAGBIO, MBI16_g20826_MAGBIO, MBI07_g23928_MAGBIO

MapMan bin: Enzyme classification > EC_6 ligases > EC_6.2 ligase forming carbon-sulfur bond
Identifier: 50.6.2
Parent bin: Enzyme classification > EC_6 ligases
